# Nutrient uptake > metal homeostasis > iron > long-distance iron transport > ferric-citrate complex transporter (FRD)

Organism: Schrenkiella parvula
Source: MapMan bin assignment (PLAZA 5.0)

Genes assigned to this bin (2):
- Sp1g38000
- Sp3g06950

Identifier: 25.4.2.5.1
Parent bin: Nutrient uptake > metal homeostasis > iron > long-distance iron transport
